Organism: Tripterygium wilfordii
Source: MapMan bin assignment (PLAZA 5.0)

Genes assigned to this bin (2):
- TWI12G0791
- TWI75G0440

MapMan bin: Protein biosynthesis > organelle machinery > plastidial ribosome > small ribosomal subunit proteome > component psRPS17
Identifier: 17.7.2.2.17
Parent bin: Protein biosynthesis > organelle machinery > plastidial ribosome > small ribosomal subunit proteome
